Siroheme biosynthesis in Nocardioides marinisabuli

Class: Porphyrin-containing compound metabolism. Proteins placed by automatic annotation (unreviewed entries).

Sub-pathway: sirohydrochlorin from precorrin-2
Step 1 of 1: precorrin-2 dehydrogenase (EC 1.3.1.76). Genes: BKA08_003329 (A0A7Y9JS98)
  precorrin-2 + NAD(+) = sirohydrochlorin + NADH + 2 H(+) [RHEA:15613]
